Steroid biosynthesis - Bacillus infantis
KEGG pathway bif00100
Organism: Bacillus infantis (Prokaryotes > Bacteria > Bacilli > Bacillus)
Derived from the reference map by orthology, which does not show that the pathway is active here.
Class: Metabolism > Lipid metabolism

[Reactions]
* trans,trans-Farnesyl diphosphate => Presqualene diphosphate. 2 trans,trans-Farnesyl diphosphate <=> Diphosphate + Presqualene diphosphate (R00702, EC 2.5.1.21). Catalysed by farnesyl-diphosphate farnesyltransferase: N288_13025.
* Presqualene diphosphate => Squalene. Presqualene diphosphate + NADPH + H+ <=> Diphosphate + Squalene + NADP+ (R02872, EC 2.5.1.21). Catalysed by farnesyl-diphosphate farnesyltransferase: N288_13025.
